Isopentenyl diphosphate biosynthesis via DXP pathway in Allofrancisella frigidaquae

Class: Isoprenoid biosynthesis. Proteins placed by automatic annotation (unreviewed entries).

Sub-pathway: isopentenyl diphosphate from 1-deoxy-D-xylulose 5-phosphate
Step 1 of 6: 1-deoxy-D-xylulose-5-phosphate reductoisomerase (EC 1.1.1.267). Genes: dxr (E3E15_01435, A0A6M3HWG9)
  2-C-methyl-D-erythritol 4-phosphate + NADP(+) = 1-deoxy-D-xylulose 5-phosphate + NADPH + H(+) [RHEA:13717]
Step 3 of 6: 4-(cytidine 5'-diphospho)-2-C-methyl-D-erythritol kinase (EC 2.7.1.148). Genes: ispE (E3E15_00115, A0A6M3HRK5)
  4-CDP-2-C-methyl-D-erythritol + ATP = 4-CDP-2-C-methyl-D-erythritol 2-phosphate + ADP + H(+) [RHEA:18437]
Step 4 of 6: 2-C-methyl-D-erythritol 2,4-cyclodiphosphate synthase (EC 4.6.1.12). Genes: ispF (E3E15_04910, A0A6M3HUM8)
  4-CDP-2-C-methyl-D-erythritol 2-phosphate = 2-C-methyl-D-erythritol 2,4-cyclic diphosphate + CMP [RHEA:23864]
Step 5 of 6: (E)-4-hydroxy-3-methylbut-2-enyl-diphosphate synthase (flavodoxin) (EC 1.17.7.3). Genes: ispG (E3E15_03085, A0A6M3HXN4)
  (2E)-4-hydroxy-3-methylbut-2-enyl diphosphate + oxidized [flavodoxin] + H2O + 2 H(+) = 2-C-methyl-D-erythritol 2,4-cyclic diphosphate + reduced [flavodoxin] [RHEA:43604]
Step 6 of 6: 4-hydroxy-3-methylbut-2-enyl diphosphate reductase (EC 1.17.7.4). Genes: ispH (E3E15_01835, A0A6M3HVE0)
  isopentenyl diphosphate + 2 oxidized [2Fe-2S]-[ferredoxin] + H2O = (2E)-4-hydroxy-3-methylbut-2-enyl diphosphate + 2 reduced [2Fe-2S]-[ferredoxin] + 2 H(+) [RHEA:24488]
  dimethylallyl diphosphate + 2 oxidized [2Fe-2S]-[ferredoxin] + H2O = (2E)-4-hydroxy-3-methylbut-2-enyl diphosphate + 2 reduced [2Fe-2S]-[ferredoxin] + 2 H(+) [RHEA:24825]
